A KEGG organism pathway
Organism: Pseudomonas viridiflava (Prokaryotes > Bacteria > other Gammaproteobacteria > Pseudomonas)
Projected from a reference pathway through KEGG orthologs, so not all of it need apply to this organism.
Only part of this genome's gene assignments is listed here.

[Reactions]
5-Carboxy-2-pentenoyl-CoA => (3S)-3-Hydroxyadipyl-CoA. 5-Carboxy-2-pentenoyl-CoA + H2O <=> (3S)-3-Hydroxyadipyl-CoA (R06942, EC 4.2.1.17). Catalysed by enoyl-CoA hydratase: fadB1 (CFBP1590__2441).
Phenylpyruvate <=> L-Phenylalanine. L-Phenylalanine + 2-Oxoglutarate <=> Phenylpyruvate + L-Glutamate (R00694, EC 2.6.1.1, 2.6.1.57, 2.6.1.9). Catalysed by aspartate aminotransferase: phhC (CFBP1590__3569); histidinol-phosphate aminotransferase: hisC (CFBP1590__1141); aromatic-amino-acid transaminase: aspC (CFBP1590__2021), tyrB (CFBP1590__5153).
D-Phenylalanine => Phenylpyruvate. D-Phenylalanine + H2O + Quinone <=> Phenylpyruvate + Ammonia + Hydroquinone (R01374, EC 1.4.5.1). Catalysed by D-amino-acid dehydrogenase: dadA (CFBP1590_0213).
Phenylpyruvate => 2-Hydroxyphenylacetate. Phenylpyruvate + Oxygen <=> 2-Hydroxyphenylacetate + CO2 (R01372, EC 1.13.11.27). Catalysed by 4-hydroxyphenylpyruvate dioxygenase: hpd (CFBP1590__3433).
2-Phenylacetamide => Phenylacetic acid. 2-Phenylacetamide + H2O <=> Phenylacetic acid + Ammonia (R02540, EC 3.5.1.4). Catalysed by amidase: CFBP1590_0425, CFBP1590__1720, amdA (CFBP1590__2247), CFBP1590__2253, CFBP1590__3154.
L-Phenylalanine => N-Acetyl-L-phenylalanine. Acetyl-CoA + L-Phenylalanine <=> CoA + N-Acetyl-L-phenylalanine (R00693, EC 2.3.1.53). Catalysed by L-phenylalanine/L-methionine N-acetyltransferase: CFBP1590__2532.
L-Phenylalanine => 2-Phenylacetamide. L-Phenylalanine + Oxygen <=> 2-Phenylacetamide + CO2 (R00698, EC 1.11.1.21). Catalysed by catalase-peroxidase: katG (CFBP1590__3966).
Phenethylamine <=> Phenylacetaldehyde. Phenethylamine + Oxygen + H2O <=> Phenylacetaldehyde + Ammonia + Hydrogen peroxide (R02613, EC 1.4.3.4). Catalysed by monoamine oxidase: CFBP1590_0475, CFBP1590__2749.
L-Phenylalanine => L-Tyrosine. Tetrahydrobiopterin + L-Phenylalanine + Oxygen <=> Dihydrobiopterin + L-Tyrosine + H2O (R01795, EC 1.14.16.1). Catalysed by phenylalanine-4-hydroxylase: phhA (CFBP1590__3567).

This pathway is Phenylalanine metabolism - Pseudomonas viridiflava.
KEGG pathway pvd00360
Class: Metabolism > Amino acid metabolism
